Anaplerotic Reactions in Sphaerochaeta pleomorpha str Grapes
Subsystem of EMBL GEMs Sphaerochaeta pleomorpha str Grapes, a genome-scale metabolic model of Sphaerochaeta pleomorpha str Grapes. It holds 5 reactions and 3 genes.
The model file names no subsystems; reactions are grouped by the subsystem or pathway that their identifiers have in BiGG, VMH, KEGG or MetaCyc, so a group may be only a fragment of its pathway.

1. Malic enzyme (NAD), EC 1.1.1.39
   L-Malate + Nicotinamide adenine dinucleotide => CO2 + Nicotinamide adenine dinucleotide - reduced + Pyruvate  (cytosol)
   Genes: WP_014270025.1

2. Malic enzyme (NADP), EC 1.1.1.40
   L-Malate + Nicotinamide adenine dinucleotide phosphate => CO2 + Nicotinamide adenine dinucleotide phosphate - reduced + Pyruvate  (cytosol)
   Genes: WP_014270025.1

3. Inorganic diphosphatase, EC 3.6.1.1
   H2O + Diphosphate => H+ + 2 Phosphate  (cytosol)
   Genes: WP_014271335.1

4. Inorganic triphosphatase, EC 3.6.1.25
   H2O + Inorganic triphosphate => H+ + Phosphate + Diphosphate  (cytosol)
   Genes: WP_014271335.1

5. Phosphoenolpyruvate carboxykinase, EC 4.1.1.49
   ATP + Oxaloacetate => ADP + CO2 + Phosphoenolpyruvate  (cytosol)
   Genes: WP_014270938.1

Genes: WP_014270025.1, WP_014271335.1, WP_014270938.1